# Clade-specific metabolism > Brassicaceae > glucosinolate biosynthesis > secondary modifications > benzoyl-CoA ligase (BZO1)

Organism: Lonicera japonica
Source: MapMan bin assignment (PLAZA 5.0)

Genes assigned to this bin (2):
- Lj2A510T34
- Lj4A250T99

Identifier: 30.1.1.10.5
Parent bin: Clade-specific metabolism > Brassicaceae > glucosinolate biosynthesis > secondary modifications
